A KEGG organism pathway
Organism: Cyprinodon variegatus (sheepshead minnow) (Eukaryotes > Animals > Fishes > other Teleostei)
Projected from a reference pathway through KEGG orthologs, so not all of it need apply to this organism.

## Reaction sequence 1
1. Tetrahydrofolate <=> 5,10-Methylenetetrahydrofolate. 5,10-Methylenetetrahydrofolate + Glycine + H2O <=> Tetrahydrofolate + L-Serine (R00945, EC 2.1.2.1). Catalysed by glycine hydroxymethyltransferase: 107086694, shmt2 (107103250), 107104201, 107104202, 107104203.
2. 5,10-Methylenetetrahydrofolate <=> 5,10-Methenyltetrahydrofolate. 5,10-Methylenetetrahydrofolate + NADP+ <=> 5,10-Methenyltetrahydrofolate + NADPH (R01220, EC 1.5.1.5). Catalysed by methylenetetrahydrofolate dehydrogenase (NADP+) / methenyltetrahydrofolate cyclohydrolase / formyltetrahydrofolate synthetase: mthfd1b (107094373). Alternatively: 5,10-Methylenetetrahydrofolate + NAD+ <=> 5,10-Methenyltetrahydrofolate + NADH (R01218, EC 1.5.1.15). Catalysed by methylenetetrahydrofolate dehydrogenase(NAD+) / 5,10-methenyltetrahydrofolate cyclohydrolase: mthfd2l (107085299), mthfd2 (107087259).
3. 5,10-Methenyltetrahydrofolate <=> 10-Formyltetrahydrofolate. 5,10-Methenyltetrahydrofolate + H2O <=> 10-Formyltetrahydrofolate + H+ (R01655, EC 3.5.4.9). Catalysed by methylenetetrahydrofolate dehydrogenase (NADP+) / methenyltetrahydrofolate cyclohydrolase / formyltetrahydrofolate synthetase: mthfd1b; methylenetetrahydrofolate dehydrogenase(NAD+) / 5,10-methenyltetrahydrofolate cyclohydrolase: mthfd2l, mthfd2.
4. 10-Formyltetrahydrofolate <=> Tetrahydrofolate. Tetrahydrofolate + Formate + ATP <=> ADP + Orthophosphate + 10-Formyltetrahydrofolate (R00943, EC 6.3.4.3). Catalysed by methylenetetrahydrofolate dehydrogenase (NADP+) / methenyltetrahydrofolate cyclohydrolase / formyltetrahydrofolate synthetase: mthfd1b; monofunctional C1-tetrahydrofolate synthase, mitochondrial: mthfd1l (107101868).

## Reaction sequence 2
1. L-Methionine => S-Adenosyl-L-methionine. Orthophosphate + Diphosphate + S-Adenosyl-L-methionine <=> ATP + L-Methionine + H2O (R00177, EC 2.5.1.6). Catalysed by S-adenosylmethionine synthetase: mat2ab (107087284), mat2b (107090334), mat1a (107090824), mat2aa (107092703), mat2al (107102175).
2. S-Adenosyl-L-methionine => S-Adenosyl-L-homocysteine. S-Adenosyl-L-methionine + DNA cytosine <=> S-Adenosyl-L-homocysteine + 5-Methylcytosine in DNA (R04858, EC 2.1.1.37). Catalysed by DNA (cytosine-5)-methyltransferase 1: dnmt1 (107083108); DNA (cytosine-5)-methyltransferase 3: 107082872, dnmt3ab (107095834).
3. S-Adenosyl-L-homocysteine => L-Homocysteine. S-Adenosyl-L-homocysteine + H2O <=> Adenosine + L-Homocysteine (R00192, EC 3.13.2.1). Catalysed by adenosylhomocysteinase: 107085649, ahcyl1 (107087505), ahcy (107093440), ahcyl2b (107099554), 107103608.
4. L-Serine + L-Homocysteine => L-Cystathionine. L-Serine + L-Homocysteine <=> L-Cystathionine + H2O (R01290, EC 4.2.1.22). Catalysed by cystathionine beta-synthase: 107098785, 107104210, 107104501.

## Reaction sequence 3
1. Choline => Betaine aldehyde. Choline + Acceptor <=> Betaine aldehyde + Reduced acceptor (R01025, EC 1.1.99.1). Catalysed by choline dehydrogenase: chdh (107086681).
2. Betaine aldehyde => Betaine. Betaine aldehyde + NAD+ + H2O <=> Betaine + NADH + 2 H+ (R02565, EC 1.2.1.8). Catalysed by aldehyde dehydrogenase family 7 member A1: aldh7a1 (107103171). Alternatively: Betaine aldehyde + NADP+ + H2O <=> Betaine + NADPH + 2 H+ (R02566, EC 1.2.1.8). Catalysed by aldehyde dehydrogenase family 7 member A1: aldh7a1.

## Reaction sequence 4
1. Betaine => N,N-Dimethylglycine. Betaine + L-Homocysteine <=> N,N-Dimethylglycine + L-Methionine (R02821, EC 2.1.1.5). Catalysed by betaine-homocysteine S-methyltransferase: 107092421, 107092484, 107093785.
2. N,N-Dimethylglycine => Sarcosine. N,N-Dimethylglycine + Tetrahydrofolate + Electron-transferring flavoprotein <=> Sarcosine + 5,10-Methylenetetrahydrofolate + Reduced electron-transferring flavoprotein (R01565, EC 1.5.8.4). Catalysed by dimethylglycine dehydrogenase: dmgdh (107093770).
3. Sarcosine => Glycine. Sarcosine + Tetrahydrofolate + Electron-transferring flavoprotein <=> Glycine + 5,10-Methylenetetrahydrofolate + Reduced electron-transferring flavoprotein (R00611, EC 1.5.8.3). Catalysed by sarcosine dehydrogenase: sardh (107088710).

## Further reactions
- L-Cystathionine => L-Cysteine. L-Cystathionine + H2O <=> L-Cysteine + Ammonia + 2-Oxobutanoate (R01001, EC 4.4.1.1). Catalysed by cystathionine gamma-lyase: cth (107087556).
- 5-Methyltetrahydrofolate <=> Tetrahydrofolate. 5-Methyltetrahydrofolate + L-Homocysteine <=> Tetrahydrofolate + L-Methionine (R00946, EC 2.1.1.13). Catalysed by 5-methyltetrahydrofolate--homocysteine methyltransferase: mtr (107087627).
- Tetrahydrofolate <=> 5,10-Methylenetetrahydrofolate. [Protein]-S8-aminomethyldihydrolipoyllysine + Tetrahydrofolate <=> Dihydrolipoylprotein + 5,10-Methylenetetrahydrofolate + Ammonia (R04125, EC 2.1.2.10). Catalysed by glycine cleavage system T protein (aminomethyltransferase): amt (107098941).
- 5,10-Methylenetetrahydrofolate => 5-Methyltetrahydrofolate. 5-Methyltetrahydrofolate + NADP+ <=> 5,10-Methylenetetrahydrofolate + NADPH + H+ (R01224, EC 1.5.1.53). Catalysed by methylenetetrahydrofolate reductase (NADPH): mthfr (107102655).
- 5,10-Methylenetetrahydrofolate <=> Dihydrofolate. dUMP + 5,10-Methylenetetrahydrofolate <=> Dihydrofolate + dTMP (R02101, EC 2.1.1.45). Catalysed by thymidylate synthase: tyms (107086473).
- Dihydrofolate <=> Tetrahydrofolate. Tetrahydrofolate + NAD+ <=> Dihydrofolate + NADH + H+ (R00936, EC 1.5.1.3). Catalysed by dihydrofolate reductase: zgc:153031 (107082490), dhfr (107093687).
- Dihydrofolate <=> Tetrahydrofolate. Tetrahydrofolate + NADP+ <=> Dihydrofolate + NADPH + H+ (R00939, EC 1.5.1.3). Catalysed by dihydrofolate reductase: zgc:153031, dhfr.
- 5,10-Methenyltetrahydrofolate => Folinic acid. Folinic acid <=> 5,10-Methenyltetrahydrofolate + H2O (R02300, EC 2.1.2.10). Catalysed by glycine cleavage system T protein (aminomethyltransferase): amt.
- Folinic acid => 5,10-Methenyltetrahydrofolate. ATP + Folinic acid + H+ <=> ADP + Orthophosphate + 5,10-Methenyltetrahydrofolate (R02301, EC 6.3.3.2). Catalysed by 5-formyltetrahydrofolate cyclo-ligase: mthfs (107096213).
- 5,10-Methenyltetrahydrofolate <=> 5-Formiminotetrahydrofolate. 5-Formiminotetrahydrofolate + H+ <=> 5,10-Methenyltetrahydrofolate + Ammonia (R02302, EC 4.3.1.4). Catalysed by glutamate formiminotransferase / formiminotetrahydrofolate cyclodeaminase: ftcd (107102190).
- 5-Formiminotetrahydrofolate <=> Tetrahydrofolate. 5-Formiminotetrahydrofolate + L-Glutamate <=> Tetrahydrofolate + N-Formimino-L-glutamate (R02287, EC 2.1.2.5). Catalysed by glutamate formiminotransferase / formiminotetrahydrofolate cyclodeaminase: ftcd.
- 5,10-Methenyltetrahydrofolate => Tetrahydrofolate. 5'-Phosphoribosylglycinamide + 5,10-Methenyltetrahydrofolate + H2O <=> 5'-Phosphoribosyl-N-formylglycinamide + Tetrahydrofolate (R04326, EC 2.1.2.2). Catalysed by phosphoribosylamine--glycine ligase / phosphoribosylglycinamide formyltransferase / phosphoribosylformylglycinamidine cyclo-ligase: gart (107098796).
- Folinic acid => Tetrahydrofolate. Folinic acid + L-Glutamate <=> Tetrahydrofolate + N-Formyl-L-glutamate (R03189, EC 2.1.2.5). Catalysed by glutamate formiminotransferase / formiminotetrahydrofolate cyclodeaminase: ftcd.
- 10-Formyltetrahydrofolate => Tetrahydrofolate. 10-Formyltetrahydrofolate + NADP+ + H2O <=> Tetrahydrofolate + CO2 + NADPH + H+ (R00941, EC 1.5.1.6). Catalysed by formyltetrahydrofolate dehydrogenase: 107100664, aldh1l2 (107103970).
- 10-Formyltetrahydrofolate <=> Tetrahydrofolate. 10-Formyltetrahydrofolate + 5'-Phosphoribosylglycinamide <=> Tetrahydrofolate + 5'-Phosphoribosyl-N-formylglycinamide (R04325, EC 2.1.2.2). Catalysed by phosphoribosylamine--glycine ligase / phosphoribosylglycinamide formyltransferase / phosphoribosylformylglycinamidine cyclo-ligase: gart.
- 10-Formyltetrahydrofolate <=> Tetrahydrofolate. 10-Formyltetrahydrofolate + 1-(5'-Phosphoribosyl)-5-amino-4-imidazolecarboxamide <=> Tetrahydrofolate + 1-(5'-Phosphoribosyl)-5-formamido-4-imidazolecarboxamide (R04560, EC 2.1.2.3). Catalysed by phosphoribosylaminoimidazolecarboxamide formyltransferase / IMP cyclohydrolase: atic (107082509).
- Glycine + S-Adenosyl-L-methionine => Sarcosine + S-Adenosyl-L-homocysteine. S-Adenosyl-L-methionine + Glycine <=> S-Adenosyl-L-homocysteine + Sarcosine (R00367, EC 2.1.1.20). Catalysed by glycine N-methyltransferase: gnmt (107084845).
- L-Homocysteine => L-Methionine. S-Methyl-L-methionine + L-Homocysteine <=> 2 L-Methionine (R11063, EC 2.1.1.10). Catalysed by homocysteine S-methyltransferase: zgc:172121 (107097337).
- Folate => Tetrahydrofolate. Tetrahydrofolate + 2 NAD+ <=> Folate + 2 NADH + 2 H+ (R00937, EC 1.5.1.3). Catalysed by dihydrofolate reductase: zgc:153031, dhfr.
- Folate => Tetrahydrofolate. Tetrahydrofolate + 2 NADP+ <=> Folate + 2 NADPH + 2 H+ (R00940, EC 1.5.1.3). Catalysed by dihydrofolate reductase: zgc:153031, dhfr.
- Folate <=> Dihydrofolate. Dihydrofolate + NAD+ <=> Folate + NADH + H+ (R02235, EC 1.5.1.3). Catalysed by dihydrofolate reductase: zgc:153031, dhfr.
- Folate <=> Dihydrofolate. Dihydrofolate + NADP+ <=> Folate + NADPH + H+ (R02236, EC 1.5.1.3). Catalysed by dihydrofolate reductase: zgc:153031, dhfr.

## Other genes on the map
- gldc (107085199): glycine dehydrogenase (decarboxylating), mitochondrial [K00281; EC 1.4.4.2]
- dldh (107083227): dihydrolipoyl dehydrogenase, mitochondrial [K00382; EC 1.8.1.4]
- gcshb (107090188): glycine cleavage system H protein, mitochondrial [K02437]
- 107090538: glycine cleavage system H protein, mitochondrial-like [K02437]

This pathway is One carbon pool by folate - Cyprinodon variegatus (sheepshead minnow).
KEGG pathway cvg00670
Class: Metabolism > Metabolism of cofactors and vitamins

## Modules complete in this genome
- Methionine degradation (M00035)
- C1-unit interconversion, eukaryotes (M00141)
- Cysteine biosynthesis, homocysteine + serine => cysteine (M00338)
- Betaine biosynthesis, choline => betaine (M00555)
- Glycine cleavage system (M00621)
- Betaine metabolism, animals, betaine => glycine (M00974)
